Organism: Haloarcula amylolytica JCM 13557. Proteins placed by automatic annotation (unreviewed entries).

Sub-pathway: UDP-alpha-D-glucuronate from UDP-alpha-D-glucose
Step 1 of 1: UDP-glucose 6-dehydrogenase (EC 1.1.1.22). Genes: C442_12795 (M0KGU0)
  UDP-alpha-D-glucose + 2 NAD(+) + H2O = UDP-alpha-D-glucuronate + 2 NADH + 3 H(+) [RHEA:23596]

Pathway: UDP-alpha-D-glucuronate biosynthesis (nucleotide-sugar biosynthesis) in Haloarcula amylolytica JCM 13557.
